Tetrahydrofolate biosynthesis in Vescimonas coprocola

Class: Cofactor biosynthesis. Proteins placed by automatic annotation (unreviewed entries).

Sub-pathway: 5,6,7,8-tetrahydrofolate from 7,8-dihydrofolate
Step 1 of 1: dihydrofolate reductase (EC 1.5.1.3). Genes: MM50RIKEN_00970 (A0A810PXK7)
  (6S)-5,6,7,8-tetrahydrofolate + NADP(+) = 7,8-dihydrofolate + NADPH + H(+) [RHEA:15009]
